Protein biosynthesis > ribosome biogenesis > large ribosomal subunit (LSU) > LSU processome > pre-60S ribosomal subunit nuclear export > NOC export complexes > component NOC3
Miscanthus sinensis, MapMan bin assignment (PLAZA 5.0)

Identifier: 17.1.2.2.2.1.3
Parent bin: Protein biosynthesis > ribosome biogenesis > large ribosomal subunit (LSU) > LSU processome > pre-60S ribosomal subunit nuclear export > NOC export complexes

Genes assigned to this bin (2):
- MisinT366200
- Misin02G307000
